Regulon: Lj3g3v0012350 targets
Species: Lotus japonicus
Database: PlantRegMap
Method: promoter scan with the factor's binding motif, no further support

Genes with the motif in their promoter (1056):
Lj5g3v1666270, Lj0g3v0091409, Lj4g3v2000910, Lj1g3v0365280, Lj1g3v2979200, Lj0g3v0217979, Lj0g3v0117259, Lj0g3v0210599, Lj5g3v2179680, Lj4g3v2820080, Lj2g3v0299140, Lj6g3v1018360, Lj3g3v3200880, Lj0g3v0111669, Lj4g3v0210390, Lj4g3v1389230, Lj0g3v0076209, Lj1g3v1289040, Lj1g3v3444130, Lj0g3v0063279, Lj1g3v2627510, Lj4g3v3116350, Lj4g3v2882230, Lj4g3v2120590, Lj0g3v0260439,
Lj2g3v1155480, Lj2g3v2647240, Lj4g3v1388060, Lj2g3v0582820, Lj5g3v2182400, Lj1g3v4955400, Lj4g3v1330790, Lj3g3v2664370, Lj0g3v0042799, Lj1g3v4288920, Lj5g3v1712580, Lj6g3v0002290, Lj0g3v0278039, Lj0g3v0021899, Lj5g3v1533440, Lj1g3v2609230, Lj2g3v0694720, Lj0g3v0160229, Lj0g3v0223979, Lj0g3v0208499, Lj5g3v0087430, Lj4g3v0768480, Lj2g3v2339460, Lj0g3v0033639, Lj0g3v0120809,
Lj3g3v0787290, Lj1g3v4998470, Lj2g3v0636220, Lj0g3v0151839, Lj5g3v1015850, Lj0g3v0041379, Lj4g3v0975500, Lj4g3v0620180, Lj0g3v0163019, Lj6g3v1105020, Lj2g3v0992540, Lj2g3v2087800, Lj1g3v2585890, Lj4g3v0450300, Lj4g3v1290630, Lj0g3v0155369, Lj1g3v2093250, Lj0g3v0189799, Lj2g3v1069230, Lj4g3v1635580, Lj0g3v0036729, Lj0g3v0240339, Lj2g3v1549540, Lj3g3v0537440, Lj1g3v4752950,
Lj4g3v2823360, Lj0g3v0112129, Lj0g3v0015839, Lj4g3v1876800, Lj0g3v0138089, Lj0g3v0017759, Lj0g3v0017319, Lj0g3v0043809, Lj0g3v0223599, Lj0g3v0104769, Lj2g3v1988730, Lj5g3v0528850, Lj3g3v0718690, Lj4g3v0473300, Lj2g3v1069300, Lj2g3v0191560, Lj2g3v1484020, Lj6g3v1966630, Lj4g3v1440780, Lj0g3v0191449, Lj3g3v0951080, Lj1g3v3904490, Lj6g3v0802230, Lj0g3v0140949, Lj0g3v0230469,
Lj0g3v0280269, Lj5g3v2112210, Lj6g3v1513570, Lj5g3v1498110, Lj1g3v2938400, Lj0g3v0276459, Lj5g3v1796830, Lj0g3v0128009, Lj3g3v0741510, Lj5g3v1927300, Lj5g3v1697680, Lj0g3v0165729, Lj4g3v1720820, Lj0g3v0132319, Lj2g3v3109470, Lj0g3v0091909, Lj6g3v0390160, Lj1g3v3906750, Lj6g3v1319760, Lj3g3v0275820, Lj0g3v0127799, Lj6g3v0521630, Lj2g3v1378980, Lj0g3v0054709, Lj1g3v3718130,
Lj2g3v1196640, Lj5g3v1004280, Lj0g3v0200749, Lj2g3v2926380, Lj0g3v0015509, Lj3g3v3714390, Lj0g3v0014699, Lj6g3v0844500, Lj2g3v0205770, Lj0g3v0268599, Lj2g3v0608560, Lj5g3v1206550, Lj0g3v0145509, Lj1g3v2394320, Lj3g3v2723730, Lj4g3v0654480, Lj0g3v0063889, Lj1g3v1380820, Lj0g3v0151989, Lj0g3v0185459, Lj5g3v1498120, Lj4g3v0286260, Lj1g3v2738190, Lj0g3v0039489, Lj1g3v0841520,
Lj5g3v1097040, Lj1g3v2430790, Lj1g3v2534830, Lj5g3v0529180, Lj0g3v0066759, Lj0g3v0074089, Lj5g3v1426510, Lj3g3v2316730, Lj4g3v0190050, Lj6g3v1371820, Lj0g3v0216789, Lj6g3v1038860, Lj1g3v1079420, Lj4g3v0408370, Lj1g3v0084880, Lj0g3v0270349, Lj2g3v1695280, Lj3g3v0462120, Lj0g3v0060649, Lj4g3v1202170, Lj4g3v0484790, Lj3g3v0718590, Lj4g3v1615840, Lj5g3v1358280, Lj2g3v0026940,
Lj0g3v0069269, Lj4g3v2603700, Lj0g3v0061209, Lj0g3v0057029, Lj2g3v2017530, Lj6g3v1984510, Lj1g3v4047410, Lj3g3v1543520, Lj4g3v0912450, Lj0g3v0159059, Lj1g3v2110450, Lj2g3v0766600, Lj0g3v0023189, Lj0g3v0284859, Lj0g3v0012449, Lj2g3v2017720, Lj3g3v1421800, Lj1g3v2581040, Lj0g3v0165989, Lj1g3v4482340, Lj1g3v2611470, Lj0g3v0183519, Lj3g3v1149140, Lj2g3v0634910, Lj5g3v0294870,
Lj2g3v1510620, Lj5g3v1957000, Lj4g3v2949950, Lj2g3v0914610, Lj6g3v0315190, Lj0g3v0278749, Lj1g3v4467770, Lj2g3v1172630, Lj1g3v4538780, Lj5g3v2289020, Lj2g3v1045950, Lj4g3v2121720, Lj1g3v0913210, Lj0g3v0123599, Lj1g3v4955210, Lj2g3v1034640, Lj2g3v1988970, Lj4g3v1879200, Lj1g3v0984540, Lj1g3v1380910, Lj0g3v0176539, Lj5g3v0255530, Lj2g3v1168790, Lj4g3v2057290, Lj6g3v1827400,
Lj0g3v0072839, Lj1g3v4419750, Lj6g3v0528470, Lj4g3v0620700, Lj0g3v0285079, Lj2g3v2959610, Lj3g3v1425020, Lj1g3v2269480, Lj1g3v2840240, Lj0g3v0251739, Lj1g3v0129600, Lj5g3v1327750, Lj0g3v0242149, Lj3g3v2316580, Lj6g3v0931350, Lj2g3v0461500, Lj4g3v2179190, Lj0g3v0129849, Lj0g3v0197159, Lj4g3v2021640, Lj5g3v0540100, Lj2g3v1509480, Lj6g3v2218900, Lj0g3v0258099, Lj0g3v0231769,
Lj0g3v0007099, Lj3g3v0044090, Lj0g3v0198979, Lj5g3v0878370, Lj3g3v1074970, Lj0g3v0007999, Lj0g3v0089539, Lj0g3v0123069, Lj2g3v2125490, Lj0g3v0079559, Lj1g3v4917510, Lj3g3v1061330, Lj4g3v0254220, Lj0g3v0060829, Lj6g3v0820210, Lj0g3v0240749, Lj0g3v0273949, Lj6g3v1269750, Lj0g3v0234549, Lj0g3v0241539, Lj5g3v1004350, Lj5g3v2258400, Lj6g3v2017460, Lj6g3v1970200, Lj6g3v0673390,
Lj0g3v0067499, Lj3g3v3513440, Lj6g3v0291920, Lj0g3v0128169, Lj6g3v0280850, Lj0g3v0077499, Lj3g3v1571300, Lj0g3v0006529, Lj3g3v1238830, Lj0g3v0141429, Lj3g3v3386700, Lj2g3v1483000, Lj5g3v1131750, Lj0g3v0041439, Lj2g3v0934110, Lj3g3v0819890, Lj1g3v2981390, Lj2g3v2843370, Lj2g3v0632750, Lj0g3v0146789, Lj6g3v2081340, Lj2g3v1155180, Lj0g3v0114489, Lj1g3v3918190, Lj5g3v1722680,
Lj1g3v2580690, Lj1g3v0524380, Lj0g3v0123059, Lj4g3v1772620, Lj1g3v1720130, Lj1g3v5038150, Lj2g3v1468350, Lj1g3v0415330, Lj4g3v3116360, Lj0g3v0073479, Lj4g3v2171460, Lj4g3v2539320, Lj0g3v0098499, Lj4g3v2119290, Lj3g3v2247220, Lj4g3v3015010, Lj0g3v0079569, Lj0g3v0090209, Lj0g3v0254359, Lj6g3v0528550, Lj1g3v4724810, Lj0g3v0189759, Lj2g3v1196580, Lj1g3v0263070, Lj5g3v0920960,
Lj2g3v3413420, Lj0g3v0201379, Lj4g3v0166260, Lj4g3v0620520, Lj0g3v0266179, Lj1g3v1526250, Lj3g3v1684630, Lj0g3v0017089, Lj2g3v1670780, Lj5g3v1889490, Lj0g3v0038009, Lj4g3v1881310, Lj0g3v0267779, Lj5g3v0707730, Lj6g3v1300850, Lj3g3v0461670, Lj0g3v0104249, Lj5g3v1168400, Lj0g3v0161499, Lj0g3v0273179, Lj0g3v0013679, Lj4g3v2400760, Lj1g3v4808760, Lj2g3v2843600, Lj1g3v4081970,
Lj2g3v0582830, Lj0g3v0067929, Lj6g3v2081390, Lj0g3v0233859, Lj6g3v0928850, Lj0g3v0090279, Lj0g3v0255199, Lj2g3v3149860, Lj0g3v0148149, Lj1g3v0412580, Lj5g3v2031900, Lj2g3v0777210, Lj3g3v0765870, Lj1g3v3979390, Lj2g3v1550040, Lj6g3v0933680, Lj0g3v0097489, Lj2g3v1277350, Lj3g3v1015430, Lj3g3v0681720, Lj1g3v0695110, Lj3g3v1666060, Lj3g3v3617810, Lj2g3v2974840, Lj2g3v1389200,
Lj2g3v1090830, Lj6g3v0898760, Lj0g3v0232189, Lj0g3v0167339, Lj6g3v1966360, Lj1g3v4752920, Lj0g3v0154679, Lj0g3v0093959, Lj0g3v0013219, Lj5g3v0614980, Lj2g3v1550400, Lj0g3v0036529, Lj2g3v0621640, Lj0g3v0017459, Lj5g3v1118350, Lj0g3v0255779, Lj4g3v0449990, Lj2g3v3059700, Lj1g3v3902490, Lj0g3v0207209, Lj5g3v0712210, Lj2g3v0415260, Lj1g3v2141070, Lj3g3v3527360, Lj0g3v0064969,
Lj0g3v0016779, Lj0g3v0126899, Lj3g3v0742530, Lj1g3v2922650, Lj0g3v0079249, Lj3g3v0718600, Lj0g3v0102299, Lj0g3v0165219, Lj0g3v0011429, Lj0g3v0177169, Lj5g3v0975580, Lj5g3v0876140, Lj5g3v1697690, Lj4g3v0099350, Lj0g3v0060059, Lj2g3v2135900, Lj5g3v0921110, Lj1g3v2404350, Lj4g3v2604230, Lj3g3v2723810, Lj3g3v0948660, Lj0g3v0150769, Lj5g3v0710910, Lj0g3v0282459, Lj1g3v4753000,
Lj4g3v1489320, Lj0g3v0250549, Lj5g3v0614680, Lj4g3v3099550, Lj6g3v0657890, Lj2g3v0662750, Lj1g3v1526160, Lj6g3v1915960, Lj0g3v0220039, Lj0g3v0129609, Lj4g3v2172560, Lj0g3v0171189, Lj2g3v2171900, Lj1g3v2419710, Lj1g3v4763520, Lj0g3v0199289, Lj1g3v3404460, Lj5g3v1692540, Lj1g3v2068850, Lj5g3v0845650, Lj0g3v0005329, Lj1g3v1638580, Lj1g3v1233780, Lj1g3v0969930, Lj0g3v0257469,
Lj0g3v0170799, Lj0g3v0075899, Lj6g3v0934800, Lj0g3v0008299, Lj0g3v0222439, Lj3g3v2172710, Lj5g3v0975440, Lj5g3v2169540, Lj1g3v4107070, Lj4g3v1881300, Lj5g3v0510870, Lj0g3v0230589, Lj2g3v2509010, Lj0g3v0270689, Lj1g3v3716340, Lj1g3v3705040, Lj3g3v1581550, Lj5g3v0294860, Lj4g3v2754280, Lj5g3v0405070, Lj0g3v0017329, Lj2g3v3105860, Lj0g3v0069309, Lj3g3v2888370, Lj0g3v0173309,
Lj1g3v3220270, Lj1g3v2097280, Lj6g3v1329840, Lj2g3v0308650, Lj1g3v5061070, Lj1g3v2143360, Lj1g3v3170100, Lj0g3v0065729, Lj1g3v2581030, Lj0g3v0001589, Lj0g3v0284239, Lj2g3v0764320, Lj4g3v1107550, Lj3g3v0669190, Lj1g3v1079230, Lj0g3v0009399, Lj6g3v2168660, Lj0g3v0023959, Lj3g3v2576580, Lj3g3v2576590, Lj1g3v0162570, Lj0g3v0191559, Lj4g3v3093970, Lj1g3v1798870, Lj2g3v2171890,
Lj0g3v0243479, Lj4g3v1108140, Lj3g3v1048950, Lj2g3v1068810, Lj0g3v0116279, Lj2g3v0000200, Lj0g3v0020129, Lj0g3v0038439, Lj4g3v1090510, Lj6g3v0814370, Lj0g3v0189789, Lj0g3v0095169, Lj1g3v4578710, Lj0g3v0122689, Lj3g3v0807570, Lj1g3v1388080, Lj3g3v0549630, Lj1g3v2682540, Lj0g3v0172479, Lj0g3v0188319, Lj0g3v0256889, Lj1g3v2376940, Lj4g3v3114810, Lj1g3v3580590.2, Lj4g3v0388280,
Lj1g3v2405440, Lj1g3v3477220, Lj0g3v0151249.2, Lj0g3v0157089, Lj1g3v1526110, Lj1g3v4081860, Lj0g3v0158189, Lj4g3v0286280, Lj5g3v0657000, Lj1g3v5020790, Lj0g3v0176499, Lj0g3v0185229, Lj1g3v0438910, Lj3g3v1146050, Lj4g3v1876900, Lj2g3v2304810, Lj5g3v1811780, Lj2g3v3223950, Lj4g3v1600360, Lj4g3v1331660, Lj3g3v2995590, Lj4g3v0484490, Lj1g3v1819870, Lj1g3v3979380, Lj0g3v0267739,
Lj1g3v3648750, Lj0g3v0257489, Lj2g3v0694760, Lj0g3v0147649, Lj1g3v4081740, Lj0g3v0014709, Lj0g3v0139719, Lj4g3v0877690, Lj1g3v1077740, Lj0g3v0149859, Lj5g3v2237570, Lj1g3v0051020, Lj4g3v0462550, Lj3g3v0966400, Lj2g3v2087790, Lj2g3v1415240, Lj5g3v1129670, Lj1g3v2611520, Lj0g3v0066769, Lj1g3v3217880, Lj0g3v0113159, Lj6g3v1915920, Lj1g3v1060460, Lj5g3v2289030, Lj3g3v3082380,
Lj3g3v0139580, Lj0g3v0130149, Lj1g3v3833820, Lj0g3v0117559, Lj2g3v0916180, Lj4g3v0548790, Lj2g3v1022250, Lj0g3v0225389, Lj0g3v0049789, Lj0g3v0161839, Lj0g3v0280209, Lj3g3v2887100, Lj1g3v1079430, Lj5g3v1427920, Lj2g3v1277760, Lj4g3v0281040, Lj0g3v0021389, Lj0g3v0110109, Lj1g3v2835950, Lj0g3v0240589, Lj0g3v0262929, Lj0g3v0226909, Lj1g3v4831820, Lj2g3v2925150, Lj6g3v2270980,
Lj5g3v1206560, Lj6g3v1382420, Lj4g3v0336370, Lj5g3v0900660, Lj3g3v1820540, Lj2g3v0436620, Lj3g3v1652420, Lj3g3v1365900, Lj6g3v0922170, Lj2g3v1019680, Lj1g3v4716230, Lj5g3v2263960, Lj4g3v0708660, Lj2g3v0609620, Lj3g3v2315480, Lj3g3v1049000, Lj2g3v3339770, Lj4g3v0337970, Lj3g3v0937600, Lj0g3v0005179, Lj5g3v1697670, Lj4g3v1389450, Lj2g3v3131110, Lj0g3v0138709, Lj1g3v0415520,
Lj1g3v0764270, Lj1g3v4931310, Lj2g3v0852070.2, Lj0g3v0085459, Lj2g3v1055960, Lj5g3v1776180, Lj1g3v4047380, Lj3g3v0754910, Lj3g3v0669180, Lj1g3v1290440, Lj0g3v0079369, Lj4g3v2729300, Lj0g3v0000529, Lj4g3v0137760, Lj4g3v1273580, Lj2g3v3315580, Lj0g3v0003809, Lj4g3v0975510, Lj5g3v2027150, Lj6g3v0217100, Lj0g3v0023219, Lj6g3v0920020, Lj6g3v0802240, Lj6g3v0014550, Lj5g3v0391460,
Lj0g3v0071079, Lj0g3v0146489, Lj0g3v0104779, Lj2g3v3224100, Lj0g3v0125099, Lj0g3v0269529, Lj0g3v0280309, Lj0g3v0191879, Lj5g3v1712570, Lj0g3v0109939, Lj6g3v0315180, Lj6g3v0216860, Lj3g3v3006190, Lj0g3v0200999, Lj0g3v0251499, Lj0g3v0093949, Lj2g3v2794580, Lj1g3v2627500, Lj0g3v0242859, Lj0g3v0069279, Lj0g3v0143159, Lj1g3v4081750, Lj2g3v3137150, Lj3g3v0336730, Lj6g3v1052260,
Lj0g3v0168349, Lj5g3v0526550, Lj0g3v0193359, Lj2g3v0000190, Lj0g3v0060639, Lj0g3v0198679, Lj6g3v0204700, Lj6g3v1333090, Lj3g3v3336280, Lj1g3v0264350, Lj1g3v3702530, Lj0g3v0134739, Lj0g3v0247709, Lj2g3v1277710, Lj4g3v2963480, Lj0g3v0085009, Lj1g3v5010660, Lj1g3v4554620, Lj0g3v0259679, Lj1g3v2141040, Lj1g3v0898820, Lj0g3v0213499, Lj0g3v0085309, Lj0g3v0108489, Lj3g3v0462280,
Lj6g3v1048890, Lj0g3v0211629, Lj1g3v4984100, Lj5g3v0869580, Lj0g3v0124239, Lj5g3v2013980, Lj2g3v2974860, Lj1g3v1386460, Lj1g3v1077750, Lj3g3v3302730, Lj0g3v0041369, Lj3g3v0950560, Lj6g3v1094860, Lj6g3v0057750, Lj3g3v0906970, Lj4g3v2871750, Lj3g3v1089390, Lj1g3v4014000, Lj2g3v1733450, Lj2g3v2001900, Lj1g3v0569350, Lj0g3v0267029, Lj0g3v0238609, Lj0g3v0274079, Lj4g3v2573890,
Lj3g3v1101650, Lj4g3v1089430, Lj0g3v0195739, Lj1g3v2922690, Lj6g3v0014560, Lj5g3v2112200, Lj1g3v4479130, Lj1g3v1525990, Lj0g3v0176309, Lj1g3v4691710, Lj3g3v1261160, Lj1g3v2546220, Lj3g3v0460920, Lj0g3v0017699, Lj6g3v0433920, Lj4g3v1600390, Lj0g3v0226989, Lj1g3v1788400, Lj3g3v0290230, Lj2g3v2183340, Lj2g3v1670790, Lj1g3v3964600, Lj1g3v4931300, Lj3g3v1132600, Lj5g3v1129570,
Lj4g3v0654460, Lj1g3v3315210, Lj1g3v4012890, Lj6g3v1946270, Lj1g3v5020680, Lj5g3v0087420, Lj6g3v1914590, Lj2g3v2984880, Lj1g3v1786380, Lj4g3v2369430, Lj2g3v1267200, Lj4g3v1330060, Lj0g3v0073409, Lj0g3v0206839, Lj1g3v0131220, Lj1g3v2113660, Lj0g3v0006339, Lj2g3v0636390, Lj0g3v0166399, Lj1g3v3906710, Lj0g3v0166539, Lj4g3v0620000, Lj1g3v0764260, Lj2g3v2002570, Lj1g3v1638590,
Lj4g3v0336270, Lj3g3v1129000, Lj0g3v0128999, Lj3g3v3211100, Lj2g3v1215580, Lj2g3v2974780, Lj0g3v0048679, Lj2g3v0662740.2, Lj0g3v0196189, Lj4g3v1303750, Lj0g3v0023009, Lj2g3v0852090, Lj2g3v2926400, Lj1g3v1526240.2, Lj6g3v0933500, Lj4g3v2215580, Lj0g3v0287089, Lj1g3v1648790, Lj0g3v0022339, Lj3g3v2692920, Lj2g3v1509490, Lj0g3v0285489, Lj0g3v0113569, Lj0g3v0179689, Lj0g3v0032549,
Lj2g3v2015200, Lj3g3v2838550, Lj1g3v3458570, Lj0g3v0258029, Lj0g3v0274539, Lj2g3v1757340, Lj5g3v1853470, Lj0g3v0035249, Lj1g3v3329470, Lj0g3v0077359, Lj5g3v0962950, Lj3g3v1294590, Lj3g3v1075140, Lj0g3v0188859, Lj6g3v0938070, Lj5g3v0002160, Lj1g3v4548980, Lj1g3v1091170, Lj2g3v0000080, Lj6g3v1088940, Lj3g3v0429550, Lj0g3v0138149, Lj0g3v0054509, Lj0g3v0137569, Lj6g3v1371810,
Lj0g3v0144279, Lj0g3v0166529, Lj3g3v0324590, Lj5g3v0963160, Lj4g3v1893240, Lj0g3v0273569, Lj1g3v0052130, Lj5g3v1927340, Lj0g3v0033229, Lj0g3v0250069, Lj0g3v0091679, Lj1g3v4565110, Lj3g3v3639170, Lj3g3v0300700, Lj2g3v1034720, Lj0g3v0114079, Lj2g3v3339700, Lj0g3v0280589, Lj5g3v0670610, Lj1g3v0270260, Lj1g3v0244630, Lj0g3v0159629, Lj0g3v0251749, Lj4g3v0548800, Lj1g3v4515700,
Lj3g3v1061410, Lj2g3v2661460, Lj0g3v0007779, Lj0g3v0141789, Lj1g3v4779480, Lj0g3v0033839, Lj1g3v0998710, Lj1g3v1969390, Lj0g3v0208709, Lj6g3v2218290, Lj4g3v2023980, Lj2g3v2414970, Lj2g3v0604350, Lj2g3v2829850, Lj0g3v0227549, Lj3g3v2388680, Lj0g3v0186179, Lj1g3v3022290, Lj2g3v0661610, Lj5g3v0309130, Lj0g3v0105569, Lj0g3v0073579, Lj0g3v0021989, Lj1g3v0026680, Lj0g3v0162779,
Lj6g3v1742780, Lj0g3v0097659, Lj3g3v3527170, Lj2g3v0536770, Lj1g3v0438920, Lj0g3v0013659, Lj0g3v0172029, Lj3g3v2575590, Lj0g3v0094599, Lj5g3v2011380, Lj0g3v0187919, Lj2g3v2183320, Lj2g3v3125590, Lj0g3v0046439, Lj0g3v0074709, Lj5g3v1003030, Lj4g3v0669830, Lj5g3v0962940, Lj3g3v2665420, Lj2g3v0824680, Lj3g3v2038740, Lj2g3v1588520, Lj0g3v0242409, Lj2g3v1172450, Lj0g3v0042319,
Lj0g3v0147599, Lj2g3v1984940, Lj1g3v2824930, Lj0g3v0123569, Lj0g3v0254529, Lj4g3v0891320, Lj3g3v0462010, Lj0g3v0123559, Lj4g3v1936560, Lj2g3v0462750, Lj3g3v3639920, Lj5g3v0747140, Lj1g3v3847010, Lj6g3v1049080, Lj6g3v1372080, Lj3g3v3006530, Lj1g3v4315290, Lj2g3v0777200, Lj1g3v3594970, Lj2g3v2555900, Lj2g3v0462540, Lj3g3v0787270, Lj6g3v1372090, Lj0g3v0117999, Lj1g3v0410150,
Lj3g3v0718390, Lj4g3v0071050, Lj0g3v0117359, Lj0g3v0242419, Lj3g3v1061420, Lj1g3v2093190, Lj0g3v0217459, Lj4g3v0450000, Lj1g3v3254650, Lj3g3v2768200, Lj2g3v0276510, Lj6g3v1970220, Lj0g3v0061739, Lj1g3v1304790, Lj0g3v0020939, Lj4g3v1107850, Lj5g3v1265040, Lj4g3v0668120, Lj1g3v0968910, Lj3g3v0718380, Lj4g3v2478490, Lj0g3v0096159, Lj0g3v0202609, Lj0g3v0196179, Lj2g3v0856510,
Lj2g3v0856500, Lj1g3v0672200, Lj0g3v0280509, Lj0g3v0229849, Lj6g3v1176190, Lj2g3v1242430, Lj0g3v0039719, Lj2g3v0115040, Lj0g3v0078909, Lj5g3v0681120, Lj6g3v0938170, Lj5g3v0641450, Lj2g3v1277310, Lj0g3v0287079, Lj3g3v3053390, Lj1g3v1112770, Lj2g3v1649140, Lj2g3v0895430, Lj5g3v0106050, Lj0g3v0252839, Lj2g3v1253860, Lj5g3v2237560, Lj0g3v0274809, Lj4g3v1328900, Lj2g3v0635670,
Lj4g3v2080400, Lj3g3v2108190, Lj0g3v0082869, Lj1g3v0250020, Lj0g3v0268049, Lj1g3v4789570, Lj3g3v1421810, Lj6g3v1966860, Lj1g3v4752930, Lj5g3v0615350, Lj5g3v0404860, Lj1g3v0411320, Lj2g3v0636000, Lj0g3v0094349, Lj0g3v0159639, Lj5g3v1927290, Lj5g3v2013720, Lj0g3v0009059, Lj0g3v0226549, Lj0g3v0187909, Lj2g3v1877690, Lj4g3v1389490, Lj0g3v0118719, Lj3g3v0937810, Lj0g3v0056799,
Lj4g3v2400630, Lj6g3v1065690, Lj6g3v1078380, Lj4g3v1314840, Lj3g3v0708130, Lj0g3v0165739, Lj2g3v1757330, Lj3g3v0257300, Lj4g3v0620630, Lj1g3v2611510, Lj0g3v0287489, Lj2g3v0609680, Lj0g3v0045499, Lj0g3v0022789, Lj0g3v0203979, Lj0g3v0078479, Lj3g3v2887200, Lj1g3v0244620, Lj4g3v1273830, Lj0g3v0245119, Lj0g3v0130429, Lj4g3v1327430, Lj0g3v0148579, Lj3g3v3363050, Lj2g3v1647810,
Lj6g3v1089080, Lj6g3v1880270, Lj4g3v1600370, Lj6g3v1382430, Lj3g3v0429350, Lj4g3v0254290, Lj1g3v2611480, Lj6g3v0227370, Lj5g3v2237550, Lj3g3v1728990, Lj1g3v3847340, Lj0g3v0199009, Lj1g3v2582330, Lj0g3v0062939, Lj2g3v2537480, Lj3g3v0462380, Lj4g3v1202160, Lj1g3v2095530, Lj0g3v0017309, Lj4g3v0412640, Lj1g3v3858560, Lj1g3v3557100, Lj0g3v0234539, Lj6g3v0931360, Lj2g3v1436640,
Lj4g3v0891330, Lj6g3v0423730, Lj1g3v4591190, Lj1g3v2611560, Lj5g3v1174340, Lj3g3v3236500
